# Fluorobenzoate degradation - Streptomyces deccanensis
KEGG pathway sdec00364
Organism: Streptomyces deccanensis (Prokaryotes > Bacteria > Actinomycetota > Streptomyces)
The steps and any description are KEGG's general ones. This genome's genes are matched to them by orthology.
Class: Metabolism > Xenobiotics biodegradation and metabolism

## Reactions
2-Bromomaleylacetate => 2-Maleylacetate. 2-Bromomaleylacetate + NADH + H+ <=> 2-Maleylacetate + NAD+ + Bromide (R07781, EC 1.3.1.32). Catalysed by maleylacetate reductase: L3078_39460, L3078_42010, L3078_06310.
3-Fluorocatechol => 2-Fluoro-cis,cis-muconate. 3-Fluorocatechol + Oxygen <=> 2-Fluoro-cis,cis-muconate (R08114, EC 1.13.11.1). Catalysed by catechol 1,2-dioxygenase: L3078_43795.
5-Fluoromuconolactone => 2-Maleylacetate. 5-Fluoromuconolactone + H2O <=> 2-Maleylacetate + Hydrofluoric acid (R08120, EC 3.1.1.45). Catalysed by carboxymethylenebutenolidase: L3078_09975, L3078_02925.
4-Fluorocatechol => 3-Fluoro-cis,cis-muconate. 4-Fluorocatechol + Oxygen <=> 3-Fluoro-cis,cis-muconate (R08115, EC 1.13.11.1). Catalysed by catechol 1,2-dioxygenase: L3078_43795.
4-Fluoromuconolactone => 2-Maleylacetate. 4-Fluoromuconolactone + H2O <=> 2-Maleylacetate + Hydrofluoric acid (R08121, EC 3.1.1.45). Catalysed by carboxymethylenebutenolidase: L3078_09975, L3078_02925.
